Pyruvate metabolism - Dehalogenimonas sp. WBC-2
KEGG pathway dew00620
Organism: Dehalogenimonas sp. WBC-2 (Prokaryotes > Bacteria > Chloroflexota > Dehalogenimonas)
Projected from a reference pathway through KEGG orthologs, so not all of it need apply to this organism.
Class: Metabolism > Carbohydrate metabolism

Reactions
  Pyruvate <=> Acetyl-CoA. 2 Reduced ferredoxin + Acetyl-CoA + CO2 + 2 H+ <=> 2 Oxidized ferredoxin + Pyruvate + CoA (R01196, EC 1.2.7.1, 1.2.7.11). Catalysed by pyruvate ferredoxin oxidoreductase alpha subunit: DGWBC_1029; pyruvate ferredoxin oxidoreductase beta subunit: DGWBC_1028; pyruvate ferredoxin oxidoreductase delta subunit: DGWBC_1030; pyruvate ferredoxin oxidoreductase gamma subunit: DGWBC_1031; 2-oxoglutarate/2-oxoacid ferredoxin oxidoreductase subunit alpha: DGWBC_1276; 2-oxoglutarate/2-oxoacid ferredoxin oxidoreductase subunit beta: DGWBC_1275.
  Oxaloacetate <=> (S)-Malate. (S)-Malate + NAD+ <=> Oxaloacetate + NADH + H+ (R00342, EC 1.1.1.37). Catalysed by malate dehydrogenase: DGWBC_1316.
  Pyruvate <=> Phosphoenolpyruvate. ATP + Pyruvate + H2O <=> AMP + Phosphoenolpyruvate + Orthophosphate (R00199, EC 2.7.9.2). Catalysed by pyruvate, water dikinase: DGWBC_1038.
  Phosphoenolpyruvate => Pyruvate. ATP + Pyruvate <=> ADP + Phosphoenolpyruvate (R00200, EC 2.7.1.40). Catalysed by pyruvate kinase: DGWBC_1164.
  Acetate <=> Acetyl-CoA. ATP + Acetate + CoA <=> ADP + Acetyl-CoA + Orthophosphate (R00229, EC 6.2.1.13). Catalysed by acetate---CoA ligase (ADP-forming): DGWBC_1279.
  Acetate <=> Acetyl adenylate. ATP + Acetate <=> Diphosphate + Acetyl adenylate (R00316, EC 6.2.1.1). Catalysed by acetyl-CoA synthetase: DGWBC_0674.
  Acetyl adenylate <=> Acetyl-CoA. Acetyl adenylate + CoA <=> AMP + Acetyl-CoA (R00236, EC 6.2.1.1). Catalysed by acetyl-CoA synthetase: DGWBC_0674.
  Pyruvate => Oxaloacetate. ATP + Pyruvate + HCO3- <=> ADP + Orthophosphate + Oxaloacetate (R00344, EC 6.4.1.1). Catalysed by pyruvate carboxylase subunit A: DGWBC_0130; pyruvate carboxylase subunit B: DGWBC_1320.
  Acetyl-CoA => alpha-Isopropylmalate. alpha-Isopropylmalate + CoA <=> Acetyl-CoA + 3-Methyl-2-oxobutanoic acid + H2O (R01213, EC 2.3.3.13). Catalysed by 2-isopropylmalate synthase: DGWBC_0797, DGWBC_0802.
  Phosphoenolpyruvate => Pyruvate. Nucleoside triphosphate + Pyruvate <=> NDP + Phosphoenolpyruvate (R02320, EC 2.7.1.40). Catalysed by pyruvate kinase: DGWBC_1164.
  (S)-Malate <=> Fumarate. (S)-Malate <=> Fumarate + H2O (R01082, EC 4.2.1.2). Catalysed by fumarate hydratase subunit alpha: DGWBC_1314; fumarate hydratase subunit beta: DGWBC_1313.
  (R)-S-Lactoylglutathione => (R)-Lactate. (R)-S-Lactoylglutathione + H2O <=> Glutathione + (R)-Lactate (R01736, EC 3.1.2.6). Catalysed by hydroxyacylglutathione hydrolase: DGWBC_1076.

Compounds on the reference map, across all species
Pyruvate; Acetyl-CoA; Acetate; Oxaloacetate; Succinate; Formate; Thiamin diphosphate; Phosphoenolpyruvate; Malonyl-CoA; Acetaldehyde; Fumarate; (S)-Malate; (S)-Lactate; Acetyl phosphate; (R)-Lactate; Acetoacetyl-CoA; (S)-Lactaldehyde; Ethanol; Methylglyoxal; (R)-Lactaldehyde; (R)-2-Hydroxybutane-1,2,4-tricarboxylate; (R)-2-Ethylmalate; alpha-Isopropylmalate; Acetylenedicarboxylate; (R)-S-Lactoylglutathione; 2-Hydroxyethylenedicarboxylate; 2-(alpha-Hydroxyethyl)thiamine diphosphate; Acetyl adenylate; 2-Propylmalate; Enzyme N6-(lipoyl)lysine; Enzyme N6-(dihydrolipoyl)lysine; [Dihydrolipoyllysine-residue acetyltransferase] S-acetyldihydrolipoyllysine

Modules complete in this genome
  Pyruvate oxidation, pyruvate => acetyl-CoA (M00307)

Related pathways
  Glycolysis / Gluconeogenesis; Citrate cycle (TCA cycle); Fatty acid biosynthesis; Alanine, aspartate and glutamate metabolism; Glycine, serine and threonine metabolism; Valine, leucine and isoleucine biosynthesis; Lysine biosynthesis; Glyoxylate and dicarboxylate metabolism; Propanoate metabolism; Butanoate metabolism; Nicotinate and nicotinamide metabolism
